# RNA degradation - Paenibacillus odorifer
KEGG pathway pod03018
Organism: Paenibacillus odorifer (Prokaryotes > Bacteria > Bacilli > Paenibacillus)
The steps and any description are KEGG's general ones. This genome's genes are matched to them by orthology.
Class: Genetic Information Processing > Folding, sorting and degradation

## Genes
  eno (PODO_00945): enolase [K01689; EC 4.2.1.11]
  PODO_18205: polynucleotide phosphorylase [K00962; EC 2.7.7.8]
  PODO_18050: DEAD/DEAH box helicase [K11927; EC 5.6.2.7]
  PODO_00955: ribonuclease R [K12573; EC 3.1.13.1]
  PODO_25590: DEAD/DEAH box helicase [K05592; EC 5.6.2.7]
  PODO_10285: DEAD/DEAH box helicase [K05592; EC 5.6.2.7]
  PODO_28955: RNA helicase [K05592; EC 5.6.2.7]
  PODO_09970: RNA helicase [K05592; EC 5.6.2.7]
  PODO_06250: ATP-dependent DNA helicase RecQ [K03654; EC 5.6.2.4]
  PODO_18075: ribonuclease [K18682; EC 3.1.-.-]
  PODO_14545: ribonuclease J [K12574; EC 3.1.-.-]
  PODO_18165: ribonuclease J [K12574; EC 3.1.-.-]
  PODO_10260: 6-phosphofructokinase [K00850; EC 2.7.1.11]
  dnaK (PODO_23790): molecular chaperone DnaK [K04043]
  groEL (PODO_05015): molecular chaperone GroEL [K04077; EC 5.6.1.7]
  PODO_17035: RNA-binding protein Hfq [K03666]
  PODO_12570: RNA chaperone Hfq [K03666]
  PODO_16640: polyphosphate kinase [K00937; EC 2.7.4.1]
